A KEGG organism pathway
Organism: Alistipes putredinis (Prokaryotes > Bacteria > Bacteroidota > Alistipes)
Projected from a reference pathway through KEGG orthologs, so not all of it need apply to this organism.

Reactions
  Succinate + Quinone => Fumarate + Hydroquinone. Quinone + Succinate <=> Hydroquinone + Fumarate (R02164, EC 1.3.5.1). Catalysed by succinate dehydrogenase cytochrome b subunit: L6V35_05105.

Other genes on the map
  L6V35_02895: ATPase [K02124]

Name of this pathway: Oxidative phosphorylation - Alistipes putredinis
KEGG pathway aput00190
Class: Metabolism > Energy metabolism
